# Ascorbate and aldarate metabolism - Serratia rhizosphaerae
KEGG pathway srhz00053
Organism: Serratia rhizosphaerae (Prokaryotes > Bacteria > Enterobacteria > Serratia)
Genes are placed on KEGG's reference pathway by orthology. The organism may not use every step.
Class: Metabolism > Carbohydrate metabolism

UDP-GlcA/GalA biosynthesis, UDP-Glc => UDP-GlcA => UDP-GalA (module M00999, complete in this genome)
(1) UDP-glucose => UDP-glucuronate. UDP-glucose + H2O + 2 NAD+ <=> UDP-glucuronate + 2 NADH + 2 H+ (R00286, EC 1.1.1.22). Catalysed by UDPglucose 6-dehydrogenase: FO014_20945.
(2) UDP-glucuronate <=> UDP-D-galacturonate (R01385, EC 5.1.3.6). Catalysed by UDP-glucuronate 4-epimerase: FO014_20950.

Further reactions
  Ascorbate => L-Ascorbate 6-phosphate. Protein N(pi)-phospho-L-histidine + Ascorbate <=> Protein histidine + L-Ascorbate 6-phosphate (R07671, EC 2.7.1.194). Catalysed by ascorbate PTS system EIIA or EIIAB component: FO014_17780, FO014_21315; ascorbate PTS system EIIB component: FO014_17785, FO014_21335; ascorbate PTS system EIIC component: FO014_17790, FO014_21330.
  L-Ribulose 5-phosphate <=> D-Xylulose 5-phosphate (R05850, EC 5.1.3.4). Catalysed by L-ribulose-5-phosphate 4-epimerase: araD (FO014_21230).
  D-Glucarate <=> 5-Dehydro-4-deoxy-D-glucarate. D-Glucarate <=> 5-Dehydro-4-deoxy-D-glucarate + H2O (R02752, EC 4.2.1.40). Catalysed by glucarate dehydratase: gudD (FO014_06115).
  2,5-Dioxopentanoate <=> 2-Oxoglutarate. 2,5-Dioxopentanoate + NADP+ + H2O <=> 2-Oxoglutarate + NADPH + H+ (R00264, EC 1.2.1.26). Catalysed by 2,5-dioxopentanoate dehydrogenase: FO014_01475, FO014_13665.
  5-Dehydro-4-deoxy-D-glucarate <=> 2-Hydroxy-3-oxopropanoate + Pyruvate. 5-Dehydro-4-deoxy-D-glucarate <=> Pyruvate + 2-Hydroxy-3-oxopropanoate (R02754, EC 4.1.2.20). Catalysed by 2-dehydro-3-deoxyglucarate aldolase: garL (FO014_06110).
  2-Hydroxy-3-oxopropanoate + Pyruvate <=> 2-Dehydro-3-deoxy-D-glucarate (R03277, EC 4.1.2.20). Catalysed by 2-dehydro-3-deoxyglucarate aldolase: garL.
  D-Glucarate <=> 2-Dehydro-3-deoxy-D-glucarate. D-Glucarate <=> 2-Dehydro-3-deoxy-D-glucarate + H2O (R08056, EC 4.2.1.40). Catalysed by glucarate dehydratase: gudD.
  D-Galacturonate => D-Galactaro-1,5-lactone. D-Galacturonate + NAD+ <=> D-Galactaro-1,5-lactone + NADH + H+ (R10841, EC 1.1.1.203). Catalysed by uronate dehydrogenase: FO014_09445.
  L-Galactonate => D-Tagaturonate. L-Galactonate + NAD+ <=> D-Tagaturonate + NADH + H+ (R12146, EC 1.1.1.414). Catalysed by L-galactonate 5-dehydrogenase: FO014_03395.
  L-Arabinono-1,4-lactone <=> L-Arabinonate. L-Arabinono-1,4-lactone + H2O <=> L-Arabinonate (R02526, EC 3.1.1.15). Catalysed by L-arabinonolactonase: FO014_16520.
  D-Galactarate <=> 5-Dehydro-4-deoxy-D-glucarate. D-Galactarate <=> 5-Dehydro-4-deoxy-D-glucarate + H2O (R05608, EC 4.2.1.42). Catalysed by galactarate dehydratase: garD (FO014_06130).

Compounds on the reference map, across all species
Pyruvate; 2-Oxoglutarate; UDP-glucose; Ascorbate; GDP-mannose; myo-Inositol; UDP-glucuronate; D-Glucuronate; D-Arabinose; D-Xylulose 5-phosphate; L-Arabinose; D-Galacturonate; 2,5-Dioxopentanoate; L-Arabinonate; D-Tagaturonate; UDP-D-galacturonate; 3-Dehydro-L-gulonate; D-Arabinono-1,4-lactone; 5-Dehydro-4-deoxy-D-glucarate; 2-Dehydro-3-deoxy-L-arabinonate; L-Gulonate; D-Glucarate; D-Arabinonate; D-Galactarate; L-Gulono-1,4-lactone; Monodehydroascorbate; L-Ribulose 5-phosphate; L-Arabinono-1,4-lactone; L-Galactono-1,4-lactone; 2-Hydroxy-3-oxopropanoate; Threonate; L-Galactose; GDP-L-galactose; D-Glucuronolactone; beta-D-Glucuronoside; 3-Dehydro-L-threonate; L-xylo-Hexulonolactone; L-Xylulose 5-phosphate; 2-Dehydro-3-deoxy-D-xylonate; 2-Dehydro-3-deoxy-D-glucarate; 1-Phospho-alpha-D-galacturonate; (4R,5S)-4,5,6-Trihydroxy-2,3-dioxohexanoate; D-Glucuronate 1-phosphate; L-Xylonate; L-Lyxonate; Dehydroascorbate; Dehydro-D-arabinono-1,4-lactone; 3-Dehydro-L-gulonate 6-phosphate; L-Gulose; L-Gulose 1-phosphate; GDP-L-gulose; beta-L-Galactose 1-phosphate; L-Galactonate; L-Ascorbate 6-phosphate; D-Galactaro-1,5-lactone; D-Galactaro-1,4-lactone; L-Galactono-1,5-lactone

Modules complete in this genome
  UDP-GlcA/GalA biosynthesis, UDP-Glc => UDP-GlcA => UDP-GalA (M00999)

Related pathways
  Citrate cycle (TCA cycle); Pentose and glucuronate interconversions; Fructose and mannose metabolism; Amino sugar and nucleotide sugar metabolism; Glyoxylate and dicarboxylate metabolism
